Organism: Actinidia chinensis
Source: MapMan bin assignment (PLAZA 5.0)

Genes assigned to this bin (5):
Actinidia01409 Actinidia04221 Actinidia10094 Actinidia20186 Actinidia28490

MapMan bin: Protein homeostasis > ubiquitin-proteasome system > ubiquitin-fold protein conjugation > Cullin-based ubiquitylation complexes > CUL3-BTB E3 ubiquitin ligase complexes > BTB/POZ substrate adaptor activities > substate adaptor (LRB)
Identifier: 19.2.2.8.2.2.2
Parent bin: Protein homeostasis > ubiquitin-proteasome system > ubiquitin-fold protein conjugation > Cullin-based ubiquitylation complexes > CUL3-BTB E3 ubiquitin ligase complexes > BTB/POZ substrate adaptor activities
